Organism: Streptococcus pneumoniae Taiwan19F-14
Source: SPNE487213Cyc 17.0 (computationally predicted pathway/genome database)

Reactions in order:
1. L-aspartate + IMP + GTP => 2 H+ + adenylo-succinate + phosphate + GDP (EC 6.3.4.4)
   enzyme: adenylosuccinate synthetase, encoded by purA (SPT_0059); located in cytoplasm
2. adenylo-succinate => fumarate + AMP (EC 4.3.2.2)
   enzyme: adenylosuccinate lyase, encoded by purB (SPT_0094); located in cytoplasm
3. AMP + ATP => 2 ADP (EC 2.7.4.3)
   enzyme: adenylate kinase, encoded by adk (SPT_0277); located in cytoplasm
4. 4 H+ [out] + phosphate [in] + ADP [in] <=> 3 H+ [in] + H2O [in] + ATP [in] (EC 3.6.3.14)
   enzyme: F0F1 ATP synthase subunit C, encoded by SPT_1450; located in cytoplasm
   enzyme: F0F1 ATP synthase subunit A, encoded by atpB (SPT_1449); located in cytoplasm
   enzyme: F0F1 ATP synthase subunit B, encoded by atpF (SPT_1448); located in cytoplasm
   enzyme: F0F1 ATP synthase subunit delta, encoded by atpH (SPT_1447); located in cytoplasm
   enzyme: F0F1 ATP synthase subunit alpha, encoded by atpA (SPT_1446); located in cytoplasm
   enzyme: F0F1 ATP synthase subunit gamma, encoded by atpG (SPT_1445); located in cytoplasm
   enzyme: F0F1 ATP synthase subunit beta, encoded by atpD (SPT_1444); located in cytoplasm
   enzyme: F0F1 ATP synthase subunit epsilon, encoded by atpC (SPT_1443); located in cytoplasm
5. ATP + a reduced flavodoxin => dATP + an oxidized flavodoxin + H2O (EC 1.1.98.6)
   enzyme: oxygen-sensitive ribonucleoside-triphosphate reductase, encoded by SPT_1421; located in cytoplasm
6. ADP + a reduced NrdH glutaredoxin-like protein => dADP + an oxidized NrdH glutaredoxin-like protein + H2O (EC 1.17.4)
   no enzyme is linked to this step in the database
   follows step 3
7. ADP + a reduced thioredoxin <=> dADP + an oxidized thioredoxin + H2O (EC 1.17.4.1)
   enzyme: ribonucleotide-diphosphate reductase subunit alpha, encoded by SPT_1044; located in cytoplasm
   enzyme: ribonucleotide-diphosphate reductase subunit beta, encoded by nrdF (SPT_1043); located in unknown space
   follows step 3
8. dADP + ATP => dATP + ADP (EC 2.7.4.6)
   enzyme: nucleoside diphosphate kinase, encoded by ndk (SPT_1936); located in cytoplasm
   follows step 5, 6

Genes (15): purA, purB, adk, SPT_1450, atpB, atpF, atpH, atpA, atpG, atpD, atpC, SPT_1421, SPT_1044, nrdF, ndk

Pathway name: adenosine nucleotides de novo biosynthesis

Identifier: PWY-6126
Pathway class: Purine Nucleotides De Novo Biosynthesis
Part of: purine nucleotides de novo biosynthesis I
Linked pathways: IMP -> Inosine-5'-phosphate Biosynthesis
Evidence: computational
